Organism: Acidithiobacillus caldus SM-1. Proteins placed by automatic annotation (unreviewed entries).

Sub-pathway: sulfite from sulfate
Step 2 of 3: adenylyl-sulfate kinase (EC 2.7.1.25). Genes: cysC (Atc_2207, F9ZRN4)
  adenosine 5'-phosphosulfate + ATP = 3'-phosphoadenylyl sulfate + ADP + H(+) [RHEA:24152]

Pathway: hydrogen sulfide biosynthesis (sulfur metabolism) in Acidithiobacillus caldus SM-1.
